Organism: Rhizobium rosettiformans. Proteins placed by automatic annotation (unreviewed entries).

Sub-pathway: heme O from protoheme
Step 1 of 1: heme o synthase (EC 2.5.1.141). Genes: ctaB (HNR26_000561, A0A7W8HNS0)
  heme b + (2E,6E)-farnesyl diphosphate + H2O = Fe(II)-heme o + diphosphate [RHEA:28070]

Pathway: heme O biosynthesis (porphyrin-containing compound metabolism) in Rhizobium rosettiformans.
